A KEGG organism pathway
Organism: Moschus berezovskii (Chinese forest musk deer) (Eukaryotes > Animals > Mammals > Artiodactyla)
Genes are placed on KEGG's reference pathway by orthology. The organism may not use every step.

Genes
* POLE (129542673): DNA polymerase epsilon catalytic subunit A [K02324; EC 2.7.7.7]
* POLE2 (129562399): DNA polymerase epsilon subunit 2 [K02325; EC 2.7.7.7]
* 129555107: DNA polymerase epsilon subunit 3-like [K02326; EC 2.7.7.7]
* POLE3 (129557083): DNA polymerase epsilon subunit 3 [K02326; EC 2.7.7.7]
* POLD1 (129546431): DNA polymerase delta catalytic subunit [K02327; EC 2.7.7.7]
* POLD2 (129552568): DNA polymerase delta subunit 2 [K02328]
* POLB (129549431): DNA polymerase beta [K02330; EC 2.7.7.7, 4.2.99.-]
* POLG (129550281): DNA polymerase subunit gamma-1 isoform X1 [K02332; EC 2.7.7.7]
* POLG2 (129544556): DNA polymerase gamma 2 [K02333]
* POLD3 (129554668): DNA polymerase delta subunit 3 isoform X1 [K03504]
* POLD4 (129548702): DNA polymerase delta subunit 4 [K03505]
* POLE4 (129539719): DNA polymerase epsilon subunit 4 [K03506; EC 2.7.7.7]
* POLL (129555423): DNA polymerase lambda isoform X1 [K03512; EC 2.7.7.7, 4.2.99.-]
* MUTYH (129540487): LOW QUALITY PROTEIN: adenine DNA glycosylase [K03575; EC 3.2.2.31]
* UNG (129542708): uracil-DNA glycosylase [K03648; EC 3.2.2.27]
* 129545167: DNA-3-methyladenine glycosylase-like isoform X1 [K03652; EC 3.2.2.21]
* 129545817: DNA-3-methyladenine glycosylase-like [K03652; EC 3.2.2.21]
* 129555067: DNA-3-methyladenine glycosylase-like [K03652; EC 3.2.2.21]
* OGG1 (129548057): N-glycosylase/DNA lyase [K03660; EC 3.2.2.-, 4.2.99.18]
* FEN1 (129548884): flap endonuclease 1 [K04799; EC 3.1.-.-]
* 129536245: proliferating cell nuclear antigen-like [K04802]
* PCNA (129559971): proliferating cell nuclear antigen [K04802]
* PARG (129555618): poly(ADP-ribose) glycohydrolase isoform X1 [K07759; EC 3.2.1.143]
* 129559685: LOW QUALITY PROTEIN: poly(ADP-ribose) glycohydrolase-like [K07759; EC 3.2.1.143]
* PNKP (129546526): bifunctional polynucleotide phosphatase/kinase isoform X1 [K08073; EC 3.1.3.32, 2.7.1.78]
* NEIL1 (129550444): endonuclease 8-like 1 isoform X1 [K10567; EC 3.2.2.-, 4.2.99.18]
* NEIL2 (129557247): endonuclease 8-like 2 [K10568; EC 3.2.2.-, 4.2.99.18]
* NEIL3 (129549288): endonuclease 8-like 3 [K10569; EC 3.2.2.-, 4.2.99.18]
* LIG1 (129546606): DNA ligase 1 isoform X1 [K10747; EC 6.5.1.1, 6.5.1.6, 6.5.1.7]
* RFC1 (129562067): replication factor C subunit 1 isoform X1 [K10754]
* RFC4 (129544705): replication factor C subunit 4 [K10755]
* RFC2 (129545610): replication factor C subunit 2 [K10755]
* RFC5 (129542821): replication factor C subunit 5 isoform X1 [K10756]
* RFC3 (129556333): replication factor C subunit 3 [K10756]
* APEX1 (129563107): DNA-(apurinic or apyrimidinic site) endonuclease [K10771; EC 3.1.11.2]
* NTHL1 (129545257): endonuclease III-like protein 1 isoform X1 [K10773; EC 3.2.2.-, 4.2.99.18]
* LIG3 (129539979): DNA ligase 3 isoform X1 [K10776; EC 6.5.1.1]
* PARP3 (129547888): protein mono-ADP-ribosyltransferase PARP3 isoform X1 [K10798; EC 2.4.2.-]
* PARP4 (129556409): protein mono-ADP-ribosyltransferase PARP4 isoform X1 [K10798; EC 2.4.2.-]
* PARP2 (129562548): poly [ADP-ribose] polymerase 2 [K10798, K28005; EC 2.4.2.-, 2.4.2.30]
* SMUG1 (129535936): single-strand selective monofunctional uracil DNA glycosylase isoform X1 [K10800; EC 3.2.2.-]
* MBD4 (129547714): methyl-CpG-binding domain protein 4 isoform X1 [K10801; EC 3.2.2.-]
* 129543610: high mobility group protein B1-like [K10802]
* HMGB1 (129556354): high mobility group protein B1 [K10802]
* 129560863: high mobility group protein B1-like [K10802]
* 129563117: high mobility group protein B1-like [K10802]
* XRCC1 (129546719): DNA repair protein XRCC1 isoform X1 [K10803]
* TDP1 (129562615): tyrosyl-DNA phosphodiesterase 1 isoform X1 [K10862; EC 3.1.4.-]
* APTX (129556927): LOW QUALITY PROTEIN: aprataxin [K10863; EC 3.6.1.70, 3.6.1.71, 3.6.1.72]
* ADPRS (129541413): ADP-ribosylhydrolase ARH3 [K11687; EC 3.2.1.143]
* TDG (129537274): G/T mismatch-specific thymine DNA glycosylase isoform X1 [K20813; EC 3.2.2.29]
* PARP1 (129551629): poly [ADP-ribose] polymerase 1 [K24070; EC 2.4.2.30]

The pathway described above: Base excision repair - Moschus berezovskii (Chinese forest musk deer)
KEGG pathway mbez03410
Class: Genetic Information Processing > Replication and repair
